Organism: Croceicoccus ponticola. Proteins placed by automatic annotation (unreviewed entries).

Sub-pathway: L-homocysteine from S-adenosyl-L-homocysteine
Step 1 of 1: adenosylhomocysteinase (EC 3.13.2.1). Genes: ahcY (EKN06_01765, A0A437H027)
  S-adenosyl-L-homocysteine + H2O = L-homocysteine + adenosine [RHEA:21708]

Pathway: L-homocysteine biosynthesis (amino-acid biosynthesis) in Croceicoccus ponticola.
